Path2Models BMID000000141028: Tropane, piperidine and pyridine alkaloid biosynthesis
Organism: Arthroderma benhamiae (strain ATCC MYA-4681 / CBS 112371)
4 reactions and 6 genes.
The model assigns no subsystems; reactions are grouped by the KEGG pathway of their KEGG reaction, so a group may be only a fragment of its pathway. Arrows are two-way because the pipeline did not curate directions.

- 2-oxoglutarate + L-phenylalanine ⇌ keto-phenylpyruvate + L-glutamate in the intracellular. L-Phenylalanine:2-oxoglutarate aminotransferase (EC 2.6.1.1, 2.6.1.24, 2.6.1.42, 2.6.1.5, 2.6.1.57, 2.6.1.58, 2.6.1.60, 2.6.1.7, 2.6.1.9), encoded by ARB_01306 or ARB_00076 or ARB_03740 or ARB_05138.
- pyruvate + L-phenylalanine ⇌ keto-phenylpyruvate + L-alanine zwitterion in the intracellular. L-phenylalanine:pyruvate aminotransferase (EC 2.6.1.58), encoded by ARB_00076 or ARB_01306 or ARB_03740 or ARB_05138.
- H(+) + NH4(+) + 1-methylpyrrolinium + hydrogen peroxide ⇌ H(+) + N-methylputrescinium(2+) + dioxygen in the intracellular. primary-amine oxidase (EC 1.4.3.21, 1.4.3.6), encoded by ARB_04019 or ARB_06355.
- H(+) + H2O + dioxygen + cadaverine ⇌ H(+) + NH4(+) + hydrogen peroxide + 5-aminopentanal in the intracellular. primary-amine oxidase (EC 1.4.3.21), encoded by ARB_04019 or ARB_06355.

Genes: ARB_01306, ARB_00076, ARB_03740, ARB_05138, ARB_04019, ARB_06355